Txndc9
Organism: Rattus norvegicus (translated from human by orthology)
Evidence: text mining, prediction, high-throughput screens or automatic expansion of pathway diagrams; not curated as such by hand
Identifier: A0A8I6AMF3

Text-mined or predicted regulation:
E2f4 regulates transcription of Txndc9 [HTRIdb, PAZAR, DoRothEA confidence D; PMID 17531812]
Transcription factors without a cited paper, each regulates transcription of Txndc9: Ets1, Foxp1, Tfap2c [PAZAR, DoRothEA confidence D]; Nrf1 [ReMap, DoRothEA confidence D]; Pax5, Six5 [ENCODE-proximal]